Organism: Paludibacterium purpuratum. Proteins placed by automatic annotation (unreviewed entries).

Sub-pathway: glycine from L-threonine
Step 1 of 2: L-threonine 3-dehydrogenase (EC 1.1.1.103). Genes: tdh (DFP86_11380, A0A4R7B1W7)
  L-threonine + NAD(+) = (2S)-2-amino-3-oxobutanoate + NADH + H(+) [RHEA:13161]
Step 2 of 2: glycine C-acetyltransferase (EC 2.3.1.29). Genes: kbl (DFP86_11379, A0A4R7B1C9)
  glycine + acetyl-CoA = (2S)-2-amino-3-oxobutanoate + CoA [RHEA:20736]

Pathway: L-threonine degradation via oxydo-reductase pathway (amino-acid degradation) in Paludibacterium purpuratum.
